EMBL GEMs Moraxella caprae DSM 19149: Transport, Outer Membrane Porin
Organism: Moraxella caprae DSM 19149
60 reactions and 3 genes.
The model file names no subsystems; reactions are grouped by the subsystem or pathway that their identifiers have in BiGG, VMH, KEGG or MetaCyc, so a group may be only a fragment of its pathway.

1. 3 hydroxyphenylacetic acid transport via diffusion extracellular to periplasm
   3 Hydroxyphenylacetic acid [extracellular space] <=> 3 Hydroxyphenylacetic acid [periplasm]

2. Acetoacetate transport via diffusion (extracellular to periplasm)
   Acetoacetate [extracellular space] <=> Acetoacetate [periplasm]

3. Acetate transport via diffusion (extracellular to periplasm)
   Acetate [extracellular space] <=> Acetate [periplasm]
   Genes: WP_029103355.1 or WP_051226050.1

4. Adenine transport via diffusion (extracellular to periplasm)
   Adenine [extracellular space] <=> Adenine [periplasm]

5. D-alanyl-D-alanine (DalaDala) transport via diffusion (extracellular to periplasm)
   D-Alanyl-D-alanine [extracellular space] <=> D-Alanyl-D-alanine [periplasm]

6. L-alanine transport via diffusion (extracellular to periplasm)
   L-Alanine [extracellular space] <=> L-Alanine [periplasm]

7. L-aspartate transport via diffusion (extracellular to periplasm)
   L-Aspartate [extracellular space] <=> L-Aspartate [periplasm]

8. Butyrate transport via diffusion (extracellular to periplasm)
   Butyrate (n-C4:0) [extracellular space] <=> Butyrate (n-C4:0) [periplasm]
   Genes: WP_029103355.1 or WP_051226050.1

9. Calcium (Ca+2) transport via diffusion (extracellular to periplasm), EC 3.6.3.8
   Calcium [extracellular space] <=> Calcium [periplasm]
   Genes: WP_029103355.1 or WP_051226050.1

10. Choline transport via diffusion (extracellular to periplasm)
   Choline [extracellular space] <=> Choline [periplasm]

11. Chloride (Cl-1) transport via diffusion (extracellular to periplasm)
   Chloride [extracellular space] <=> Chloride [periplasm]
   Genes: WP_029103355.1 or WP_051226050.1

12. CO2 transport via diffusion (extracellular to periplasm)
   CO2 [extracellular space] <=> CO2 [periplasm]
   Genes: WP_029103355.1 or WP_051226050.1

13. Copper (Cu+2) transport via diffusion (extracellular to periplasm)
   Cu2+ [extracellular space] <=> Cu2+ [periplasm]
   Genes: WP_029103355.1 or WP_051226050.1

14. L-cysteine transport via diffusion (extracellular to periplasm)
   L-Cysteine [extracellular space] <=> L-Cysteine [periplasm]

15. Decanoate transport via diffusion (extracellular to periplasm)
   Decanoate (n-C10:0) [extracellular space] <=> Decanoate (n-C10:0) [periplasm]

16. Ethanol transport via diffusion (extracellular to periplasm)
   Ethanol [extracellular space] <=> Ethanol [periplasm]
   Genes: WP_029103355.1 or WP_051226050.1

17. Iron (II) transport via diffusion (extracellular to periplasm)
   Fe2+ [extracellular space] <=> Fe2+ [periplasm]
   Genes: WP_029103355.1 or WP_051226050.1

18. Iron (III) transport via diffusion (extracellular to periplasm)
   Fe3+ [extracellular space] <=> Fe3+ [periplasm]
   Genes: WP_029103355.1 or WP_051226050.1

19. Formate transport via diffusion (extracellular to periplasm)
   Formate [extracellular space] <=> Formate [periplasm]
   Genes: WP_029103355.1 or WP_051226050.1

20. Glycero-3-phosphoethanolamine transport via diffusion (extracellular to periplasm)
   Sn-Glycero-3-phosphoethanolamine [extracellular space] <=> Sn-Glycero-3-phosphoethanolamine [periplasm]

21. Glycerophoglycerol transport via diffusion (extracellular to periplasm)
   Glycerophosphoglycerol [extracellular space] <=> Glycerophosphoglycerol [periplasm]

22. D-glucuronat transport via diffusion (extracellular to periplasm)
   D-Glucuronate [extracellular space] <=> D-Glucuronate [periplasm]
   Genes: WP_029103355.1 or WP_051226050.1

23. Glycerol-3-phosphate transport via diffusion (extracellular to periplasm)
   Glycerol 3-phosphate [extracellular space] <=> Glycerol 3-phosphate [periplasm]

24. Glycerol transport via diffusion (extracellular to periplasm)
   Glycerol [extracellular space] <=> Glycerol [periplasm]
   Genes: WP_029103355.1 or WP_051226050.1

25. Glycine transport via diffusion (extracellular to periplasm)
   Glycine [extracellular space] <=> Glycine [periplasm]

26. H2O transport via diffusion (extracellular to periplasm)
   H2O [extracellular space] <=> H2O [periplasm]
   Genes: WP_029103355.1 or WP_051226050.1 or WP_084137734.1 (can also be spontaneous)

27. Hydrogen transport via diffusion (extracellular to periplasm)
   H2 [extracellular space] <=> H2 [periplasm]
   Genes: WP_029103355.1 or WP_051226050.1

28. 3-(3-hydroxyphenyl)propionate transport via diffusion (extracellular to periplasm)
   3-(3-hydroxy-phenyl)propionate [extracellular space] <=> 3-(3-hydroxy-phenyl)propionate [periplasm]

29. Proton transport via diffusion (extracellular to periplasm)
   H+ [extracellular space] <=> H+ [periplasm]
   Genes: WP_029103355.1 or WP_051226050.1

30. Hypoxanthine transport via diffusion (extracellular to periplasm)
   Hypoxanthine [extracellular space] <=> Hypoxanthine [periplasm]
   Genes: WP_029103355.1 or WP_051226050.1

31. L-isoleucine transport via diffusion (extracellular to periplasm)
   L-Isoleucine [extracellular space] <=> L-Isoleucine [periplasm]
   Genes: WP_029103355.1 or WP_051226050.1

32. Potassium transport via diffusion (extracellular to periplasm)
   Potassium [extracellular space] <=> Potassium [periplasm]
   Genes: WP_029103355.1 or WP_051226050.1

33. L-alanyl-L-glutamate transport via diffusion (extracellular to periplasm)
   L-alanine-L-glutamate [extracellular space] <=> L-alanine-L-glutamate [periplasm]

34. L-leucine transport via diffusion (extracellular to periplasm)
   L-Leucine [extracellular space] <=> L-Leucine [periplasm]
   Genes: WP_029103355.1 or WP_051226050.1

35. L-lysine transport via diffusion (extracellular to periplasm)
   L-Lysine [extracellular space] <=> L-Lysine [periplasm]
   Genes: WP_029103355.1 or WP_051226050.1

36. Methanol transport via diffusion (extracellular to periplasm)
   Methanol [extracellular space] <=> Methanol [periplasm]
   Genes: WP_029103355.1 or WP_051226050.1

37. Magnesium (Mg+2) transport via diffusion (extracellular to periplasm)
   Magnesium [extracellular space] <=> Magnesium [periplasm]
   Genes: WP_029103355.1 or WP_051226050.1

38. Molybdate transport via diffusion (extracellular to periplasm)
   Molybdate [extracellular space] <=> Molybdate [periplasm]
   Genes: WP_029103355.1 or WP_051226050.1

39. Methanesulfonate transport via diffusion (extracellular to periplasm)
   Methanesulfonate [extracellular space] <=> Methanesulfonate [periplasm]
   Genes: WP_029103355.1 or WP_051226050.1

40. Sodium transport via diffusion (extracellular to periplasm)
   Sodium [extracellular space] <=> Sodium [periplasm]
   Genes: WP_029103355.1 or WP_051226050.1

41. Ammonia transport via diffusion (extracellular to periplasm)
   Ammonium [extracellular space] <=> Ammonium [periplasm]
   Genes: WP_029103355.1 or WP_051226050.1 (can also be spontaneous)

42. Nickel transport via diffusion (extracellular to periplasm)
   Nickel [extracellular space] <=> Nickel [periplasm]
   Genes: WP_029103355.1 or WP_051226050.1

43. Nitrite transport via diffusion (extracellular to periplasm)
   Nitrite [extracellular space] <=> Nitrite [periplasm]
   Genes: WP_029103355.1 or WP_051226050.1

44. Nitrate transport via diffusion (extracellular to periplasm)
   Nitrate [extracellular space] <=> Nitrate [periplasm]
   Genes: WP_029103355.1 or WP_051226050.1

45. Octanoate transport via diffusion (extracellular to periplasm)
   Octanoate (n-C8:0) [extracellular space] <=> Octanoate (n-C8:0) [periplasm]

46. Phosphate transport via diffusion (extracellular to periplasm)
   Phosphate [extracellular space] <=> Phosphate [periplasm]
   Genes: WP_029103355.1 or WP_051226050.1

47. Pantothenate transport via diffusion (extracellular to periplasm)
   (R)-Pantothenate [extracellular space] <=> (R)-Pantothenate [periplasm]

48. Propionate transport via diffusion
   Propionate (n-C3:0) [extracellular space] <=> Propionate (n-C3:0) [periplasm]
   Genes: WP_029103355.1 or WP_051226050.1

49. L-Prolinylglycine transport via diffusion (extracellular to periplasm)
   L-Prolinylglycine [extracellular space] <=> L-Prolinylglycine [periplasm]

50. Putrescine transport via diffusion (extracellular to periplasm)
   Putrescine [extracellular space] <=> Putrescine [periplasm]

51. Pyruvate transport via diffusion (extracellular to periplasm)
   Pyruvate [extracellular space] <=> Pyruvate [periplasm]
   Genes: WP_029103355.1 or WP_051226050.1

52. Sulfite transport via diffusion (extracellular to periplasm)
   Sulfite [extracellular space] <=> Sulfite [periplasm]
   Genes: WP_029103355.1 or WP_051226050.1

53. Sulfate transport via diffusion (extracellular to periplasm)
   Sulfate [extracellular space] <=> Sulfate [periplasm]
   Genes: WP_029103355.1 or WP_051226050.1

54. Taurine transport via diffusion (extracellular to periplasm)
   Taurine [extracellular space] <=> Taurine [periplasm]
   Genes: WP_029103355.1 or WP_051226050.1

55. L-threonine transport via diffusion (extracellular to periplasm)
   L-Threonine [extracellular space] <=> L-Threonine [periplasm]

56. L-tryptophan transport via diffusion (extracellular to periplasm)
   L-Tryptophan [extracellular space] <=> L-Tryptophan [periplasm]

57. Thiosulfate transport via diffusion (extracellular to periplasm)
   Thiosulfate [extracellular space] <=> Thiosulfate [periplasm]
   Genes: WP_029103355.1 or WP_051226050.1

58. Uracil transport via diffusion (extracellular to periplasm)
   Uracil [extracellular space] <=> Uracil [periplasm]

59. L-valine transport via diffusion (extracellular to periplasm)
   L-Valine [extracellular space] <=> L-Valine [periplasm]
   Genes: WP_029103355.1 or WP_051226050.1

60. Zinc (Zn+2) transport via diffusion (extracellular to periplasm)
   Zinc [extracellular space] <=> Zinc [periplasm]
   Genes: WP_029103355.1 or WP_051226050.1